Pentose phosphate pathway - Chlamydia muridarum Nigg
KEGG pathway cmu00030
Organism: Chlamydia muridarum Nigg (Prokaryotes > Bacteria > Chlamydiota > Chlamydia)
Derived from the reference map by orthology, which does not show that the pathway is active here.
Class: Metabolism > Carbohydrate metabolism

[Pentose phosphate pathway (Pentose phosphate cycle) (module M00004, complete in this genome)]
1) beta-D-Glucose 6-phosphate => D-Glucono-1,5-lactone 6-phosphate. beta-D-Glucose 6-phosphate + NADP+ <=> D-Glucono-1,5-lactone 6-phosphate + NADPH + H+ (R02736, EC 1.1.1.363, 1.1.1.49). Catalysed by glucose-6-phosphate 1-dehydrogenase: zwf (TC_0457). Alternatively: beta-D-Glucose 6-phosphate + NAD+ <=> D-Glucono-1,5-lactone 6-phosphate + NADH + H+ (R10907, EC 1.1.1.363). Catalysed by glucose-6-phosphate 1-dehydrogenase: zwf.
2) D-Glucono-1,5-lactone 6-phosphate => 6-Phospho-D-gluconate. D-Glucono-1,5-lactone 6-phosphate + H2O <=> 6-Phospho-D-gluconate (R02035, EC 3.1.1.31). Catalysed by 6-phosphogluconolactonase: TC_0458.
3) 6-Phospho-D-gluconate => D-Ribulose 5-phosphate. 6-Phospho-D-gluconate + NADP+ <=> D-Ribulose 5-phosphate + CO2 + NADPH + H+ (R01528, EC 1.1.1.44). Catalysed by 6-phosphogluconate dehydrogenase: pgd (TC_0333). Alternatively: 6-Phospho-D-gluconate + NAD+ <=> D-Ribulose 5-phosphate + CO2 + NADH + H+ (R10221, EC 1.1.1.343). Catalysed by 6-phosphogluconate dehydrogenase: pgd.
4) D-Ribulose 5-phosphate <=> D-Xylulose 5-phosphate (R01529, EC 5.1.3.1). Catalysed by ribulose-phosphate 3-epimerase: rpe (TC_0397).
5) From the product of step 3: D-Ribulose 5-phosphate <=> D-Ribose 5-phosphate. D-Ribose 5-phosphate <=> D-Ribulose 5-phosphate (R01056, EC 5.3.1.6). Catalysed by ribose 5-phosphate isomerase A: rpiA (TC_0485).
6) D-Ribose 5-phosphate + D-Xylulose 5-phosphate <=> Sedoheptulose 7-phosphate + D-Glyceraldehyde 3-phosphate. Sedoheptulose 7-phosphate + D-Glyceraldehyde 3-phosphate <=> D-Ribose 5-phosphate + D-Xylulose 5-phosphate (R01641, EC 2.2.1.1). Catalysed by transketolase: tkt (TC_0131).
7) Sedoheptulose 7-phosphate + D-Glyceraldehyde 3-phosphate <=> D-Erythrose 4-phosphate + D-Fructose 6-phosphate (R08575, EC 2.2.1.2). Catalysed by transaldolase: tal (TC_0587).
8) D-Erythrose 4-phosphate + D-Xylulose 5-phosphate <=> D-Fructose 6-phosphate + D-Glyceraldehyde 3-phosphate. D-Fructose 6-phosphate + D-Glyceraldehyde 3-phosphate <=> D-Erythrose 4-phosphate + D-Xylulose 5-phosphate (R01067, EC 2.2.1.1). Catalysed by transketolase: tkt.
9) D-Fructose 6-phosphate <=> alpha-D-Glucose 6-phosphate. alpha-D-Glucose 6-phosphate <=> D-Fructose 6-phosphate (R13199, EC 5.3.1.9). Catalysed by glucose-6-phosphate isomerase: pgi (TC_0657).
10) alpha-D-Glucose 6-phosphate <=> beta-D-Glucose 6-phosphate (R02739, EC 5.3.1.9). Catalysed by glucose-6-phosphate isomerase: pgi.

[Further reactions]
* D-Fructose 6-phosphate => D-Fructose 1,6-bisphosphate. ATP + D-Fructose 6-phosphate <=> ADP + D-Fructose 1,6-bisphosphate (R00756, EC 2.7.1.11). Catalysed by 6-phosphofructokinase 1: pfkA-1 (TC_0477).
* D-Fructose 1,6-bisphosphate <=> D-Glyceraldehyde 3-phosphate. D-Fructose 1,6-bisphosphate <=> Glycerone phosphate + D-Glyceraldehyde 3-phosphate (R01068, EC 4.1.2.13). Catalysed by fructose-bisphosphate aldolase, class I: fbaB (TC_0487).
* D-Fructose 6-phosphate <=> D-Fructose 1,6-bisphosphate. Diphosphate + D-Fructose 6-phosphate <=> Orthophosphate + D-Fructose 1,6-bisphosphate (R00764, EC 2.7.1.90). Catalysed by diphosphate-dependent phosphofructokinase: pfkA-2 (TC_0479).
* alpha-D-Glucose 6-phosphate <=> beta-D-Fructose 6-phosphate (R02740, EC 5.3.1.9). Catalysed by glucose-6-phosphate isomerase: pgi.

[Modules complete in this genome]
* Pentose phosphate pathway (Pentose phosphate cycle) (M00004)
* Pentose phosphate pathway, oxidative phase, glucose-6P => ribulose-5P (M00006)
* Pentose phosphate pathway, non-oxidative phase, fructose-6P => ribose-5P (M00007)
